Lipid metabolism > sphingolipid biosynthesis > glycosylinositol phosphorylceramide (GIPC) biosynthesis > GIPC mannosyltransferase (GMT1)
Trifolium pratense, MapMan bin assignment (PLAZA 5.0)

Identifier: 5.4.14.3
Parent bin: Lipid metabolism > sphingolipid biosynthesis > glycosylinositol phosphorylceramide (GIPC) biosynthesis

Genes assigned to this bin (1):
- TPR.G19864
